One subsystem of Gut microbiome atlas model msp_1357, a genome-scale metabolic model of unclassified Clostridiales (metagenomic species pangenome msp_1357): 10 reactions.
The model file names no subsystems; reactions are grouped by the subsystem or pathway that their identifiers have in BiGG, VMH, KEGG or MetaCyc, so a group may be only a fragment of its pathway.

- ATP + NAD -> NADP + ADP in the cytosol. ATP:NAD+ 2'-phosphotransferase (EC 2.7.1.23), no gene assigned.
- ATP + Nicotinamide ribonucleotide <-> NAD + PPi in the cytosol. ATP:nicotinamide-nucleotide adenylyltransferase (EC 2.7.7.1, 2.7.7.18), no gene assigned.
- NADPH + H+ + 6-Hydroxynicotinate -> H2O + NADP + Niacin in the cytosol. nicotinate:NADP+ 6-oxidoreductase (hydroxylating) (EC 1.17.1.5), no gene assigned.
- PPi + Nicotinate ribonucleotide <-> H+ + PRPP + Niacin in the cytosol. Nicotinate D-ribonucleotide:pyrophosphate phosphoribosyltransferase (EC 2.4.2.11), no gene assigned.
- H2O + Nicotinamide ribonucleotide -> NH3 + Nicotinate ribonucleotide in the cytosol. Nicotinamide-D-ribonucleotide amidohydrolase (EC 3.5.1.42), no gene assigned.
- ATP + Nicotinate ribonucleotide <-> PPi + Deamido-NAD in the cytosol. ATP:nicotinamide-nucleotide adenylyltransferase (EC 2.7.7.1, 2.7.7.18), no gene assigned.
- ATP + NH3 + Deamido-NAD -> NAD + PPi + AMP in the cytosol. Deamino-NAD+:ammonia ligase (AMP-forming) (EC 6.3.1.5), no gene assigned.
- H2O + ATP + L-Glutamine + Deamido-NAD -> NAD + PPi + AMP + L-Glutamate in the cytosol. Deamido-NAD+:L-glutamine amido-ligase (AMP-forming) (EC 6.3.5.1), no gene assigned.
- H2O + Nicotinate ribonucleotide -> Phosphate + H+ + Nicotinate D-ribonucleoside in the cytosol. Nicotinate D-ribonucleotide phosphohydrolase (EC 3.1.3.5), no gene assigned.
- H2O + Nicotinamide ribonucleotide -> Phosphate + H+ + N-Ribosylnicotinamide in the cytosol. Nicotinamide ribonucleotide phosphohydrolase (EC 3.1.3.5), no gene assigned.

Subsystem: Nicotinate and nicotinamide metabolism